Myo-inositol biosynthesis in Aspergillus glaucus CBS 516.65

Class: Polyol metabolism. Proteins placed by automatic annotation (unreviewed entries).

Sub-pathway: myo-inositol from D-glucose 6-phosphate
Step 1 of 2: inositol-3-phosphate synthase (EC 5.5.1.4). Genes: ASPGLDRAFT_40345 (A0A1L9V4X8)
  D-glucose 6-phosphate = 1D-myo-inositol 3-phosphate [RHEA:10716]
Step 2 of 2: inositol-phosphate phosphatase (EC 3.1.3.25). Genes: ASPGLDRAFT_40267 (A0A1L9V4Z0), ASPGLDRAFT_68813 (A0A1L9VAY4)
  a myo-inositol phosphate + H2O = myo-inositol + phosphate [RHEA:24056]
